One subsystem of Aliivibrio_sp__A23_bc67__testmultiplegenomes_RAST_fbamodel_SEED_model (TheMEMOLab/SalmonMicrobialGenomeAtlas_SMGA), a genome-scale metabolic model of Aliivibrio sp.: 4 reactions and 4 genes.
The model file names no subsystems; reactions are grouped by the subsystem or pathway that their identifiers have in BiGG, VMH, KEGG or MetaCyc, so a group may be only a fragment of its pathway.

reaction | equation | compartment | EC | gene rule | PMID
D-Fructose 1-phosphate D-glyceraldehyde-3-phosphate-lyase | D-fructose-1-phosphate <-> Glycerone-phosphate + D-Glyceraldehyde | cytosol_0 | 4.1.2.13 | Aliivibrio_sp._A23_bc67__testmultiplegenomes.RAST.CDS.2602 | -
Protein-N(pai)-phosphohistidine:sugar N(pai)-phosphotransferase | L-Sorbose + Protein N-pros-phosphohistidine <-> L-Sorbose 1P + Protein histidine | cytosol_0 | 2.7.1.69 | Aliivibrio_sp._A23_bc67__testmultiplegenomes.RAST.CDS.3275 | -
ATP:D-fructose-1-phosphate 6-phosphotransferase | ATP + D-fructose-1-phosphate -> ADP + H+ + D-fructose-1,6-bisphosphate | cytosol_0 | 2.7.1.56 | Aliivibrio_sp._A23_bc67__testmultiplegenomes.RAST.CDS.3946 | -
D-Mannose 6-phosphate 1,6-phosphomutase | D-mannose-6-phosphate <-> D-Mannose1-phosphate | cytosol_0 | 5.4.2.8 | Aliivibrio_sp._A23_bc67__testmultiplegenomes.RAST.CDS.1957 | -

Subsystem: Fructose and mannose metabolism